Integrated stress response (ISR) signaling pathway - Brevundimonas vancanneytii
KEGG pathway bvy04156
Organism: Brevundimonas vancanneytii (Prokaryotes > Bacteria > Alphaproteobacteria > Brevundimonas)
Projected from a reference pathway through KEGG orthologs, so not all of it need apply to this organism.
Class: Cellular Processes > Cell growth and death

Genes:
NCTC9239_00074: tRNA-Met [K14230]
NCTC9239_00700: tRNA-Met [K14230]
NCTC9239_02363: tRNA-Met [K14230]
NCTC9239_03063: tRNA-Met [K14230]
dnaK (NCTC9239_03145): Heat shock protein 70 [K04043]
groL (NCTC9239_03374): chaperonin GroEL [K04077; EC 5.6.1.7]
